Cell cycle organisation > mitosis and meiosis > chromosome segregation > kinetochore proteins > NDC80 outer kinetochore complex > component SPC25
Zea mays, MapMan bin assignment (PLAZA 5.0)

Identifier: 13.3.2.3.2.3
Parent bin: Cell cycle organisation > mitosis and meiosis > chromosome segregation > kinetochore proteins > NDC80 outer kinetochore complex

Genes assigned to this bin (3):
- LOC100280185 (uncharacterized LOC100280185)
- LOC100216610 (uncharacterized LOC100216610)
- LOC100191249 (uncharacterized LOC100191249)
